One subsystem of EMBL GEMs Turneriella parva DSM 21527, a genome-scale metabolic model of Turneriella parva DSM 21527: 49 reactions and 25 genes.
The model file names no subsystems; reactions are grouped by the subsystem or pathway that their identifiers have in BiGG, VMH, KEGG or MetaCyc, so a group may be only a fragment of its pathway.

reaction | equation | compartment | EC | gene rule | PMID
2 Phosphoglycolate transport inout via proton symport | H+ [extracellular space] + 2-Phosphoglycolate [extracellular space] ⇌ 2-Phosphoglycolate [cytosol] + H+ [cytosol] | several | - | - | -
L arabinitol transport via passive diffusion | L Arabinitol [extracellular space] ⇌ L Arabinitol [cytosol] | several | - | - | -
L-arabinose transport via proton symport | L-Arabinose [extracellular space] + H+ [extracellular space] ⇌ L-Arabinose [cytosol] + H+ [cytosol] | several | - | WP_014803624.1 | -
Calcium efflux  via ABC system | ATP [cytosol] + Calcium [cytosol] + H2O [cytosol] → ADP [cytosol] + H+ [cytosol] + Phosphate [cytosol] + Calcium [extracellular space] | several | 3.6.3, 3.6.3.8 | WP_014801906.1 | -
Cadminum transport out via antiport | Cadmium [cytosol] + H+ [extracellular space] + Potassium [extracellular space] → H+ [cytosol] + Potassium [cytosol] + Cadmium [extracellular space] | several | - | WP_014804728.1 | -
Choline sulfate transport in via ABC system | ATP [cytosol] + H2O [cytosol] + Choline sulfate [extracellular space] → ADP [cytosol] + H+ [cytosol] + Phosphate [cytosol] + Choline sulfate [cytosol] | several | - | - | -
Citrate transport in via Mn complex | Citrate [extracellular space] + H+ [extracellular space] + Mn2+ [extracellular space] → Citrate [cytosol] + H+ [cytosol] + Mn2+ [cytosol] | several | - | - | -
Citrate transport in via Ni complex | Citrate [extracellular space] + H+ [extracellular space] + Nickel [extracellular space] → Citrate [cytosol] + H+ [cytosol] + Nickel [cytosol] | several | - | - | -
Cobalt (Co+2) transport via diffusion (extracellular to cytoplasm) | Co2+ [cytosol] ⇌ Co2+ [extracellular space] | several | - | WP_014805102.1 | -
Chromate transport out via proton antiport | H+ [extracellular space] + Chromate [cytosol] → H+ [cytosol] + Chromate [extracellular space] | several | - | - | -
Copper export via ATPase | ATP [cytosol] + Cu2+ [cytosol] + H2O [cytosol] → ADP [cytosol] + H+ [cytosol] + Phosphate [cytosol] + Cu2+ [extracellular space] | several | 3.6.3.4 | WP_014801807.1 or WP_014804602.1 | -
Cytidine transport in via proton symport | Cytidine [extracellular space] + H+ [extracellular space] → Cytidine [cytosol] + H+ [cytosol] | several | - | WP_014801573.1 | -
Diacetyl transport out via proton antiport | H+ [extracellular space] + Diacetyl [cytosol] → H+ [cytosol] + Diacetyl [extracellular space] | several | - | - | -
Dodecanoate transport via proton symport | Dodecanoate (n-C12:0) [periplasm] + H+ [periplasm] → Dodecanoate (n-C12:0) [cytosol] + H+ [cytosol] | several | - | - | -
Dextrin transport in via proton symport | H+ [extracellular space] + Dextrin [extracellular space] → H+ [cytosol] + Dextrin [cytosol] | several | - | - | -
Ethanolamine transport inout via proton symport | Ethanolamine [extracellular space] + H+ [extracellular space] → Ethanolamine [cytosol] + H+ [cytosol] | several | - | WP_014804859.1 | -
Iron (II) transport via ABC system | ATP [cytosol] + H2O [cytosol] + Fe2+ [extracellular space] → ADP [cytosol] + Fe2+ [cytosol] + H+ [cytosol] + Phosphate [cytosol] | several | - | WP_014801877.1 | -
D-fructose transport via PEP:Pyr PTS | Phosphoenolpyruvate [cytosol] + D-Fructose [extracellular space] → D-Fructose 1-phosphate [cytosol] + Pyruvate [cytosol] | several | - | WP_014802998.1 | -
Fumarate reversible transport via symport | Fumarate [extracellular space] + H+ [extracellular space] ⇌ Fumarate [cytosol] + H+ [cytosol] | several | - | WP_014803301.1 | -
D galactose transport in via proton symport | D-Galactose [extracellular space] + H+ [extracellular space] → D-Galactose [cytosol] + H+ [cytosol] | several | - | WP_014802748.1 | -
Glycine betaine transport via proton symport, reversible | Glycine betaine [extracellular space] + H+ [extracellular space] ⇌ Glycine betaine [cytosol] + H+ [cytosol] | several | - | - | -
Glycerol transport via uniport (facilitated diffusion) | Glycerol [extracellular space] → Glycerol [cytosol] | several | - | WP_014802465.1 | -
Hexadecanoate transport via proton symport | H+ [extracellular space] + Hexadecanoate (n-C16:0) [extracellular space] → H+ [cytosol] + Hexadecanoate (n-C16:0) [cytosol] | several | - | - | -
Hexadecanoate transport via proton symport | H+ [periplasm] + Hexadecanoate (n-C16:0) [periplasm] → H+ [cytosol] + Hexadecanoate (n-C16:0) [cytosol] | several | - | WP_041948728.1 | -
Hexanesulfonate transport via ABC system | ATP [cytosol] + H2O [cytosol] + Hexanesulfonate [extracellular space] → ADP [cytosol] + H+ [cytosol] + Phosphate [cytosol] + Hexanesulfonate [cytosol] | several | - | - | -
Ydroxyphenylacetate transport in via proton symporter | H+ [extracellular space] + 4-Hydroxyphenylacetate [extracellular space] ⇌ H+ [cytosol] + 4-Hydroxyphenylacetate [cytosol] | several | - | - | -
Inositol transport in via proton symport | H+ [extracellular space] + Myo-Inositol [extracellular space] ⇌ H+ [cytosol] + Myo-Inositol [cytosol] | several | - | - | -
Potassium transport via uniport (facilitated diffusion) | Potassium [extracellular space] → Potassium [cytosol] | several | - | WP_014802584.1 | -
Lactose transport via PEP:Pyr PTS | Phosphoenolpyruvate [cytosol] + Lactose [extracellular space] → Pyruvate [cytosol] + Lactose-6-phosphate [cytosol] | several | - | - | -
L malate reversible transport via proton symport | H+ [extracellular space] + L-Malate [extracellular space] ⇌ H+ [cytosol] + L-Malate [cytosol] | several | - | WP_014803301.1 | -
MALTHPabc | ATP [cytosol] + H2O [cytosol] + Maltoheptaose [extracellular space] → ADP [cytosol] + H+ [cytosol] + Maltoheptaose [cytosol] + Phosphate [cytosol] | several | - | - | -
Magnesium transport in/out via permease (no H+) | Magnesium [extracellular space] → Magnesium [cytosol] | several | - | WP_014801646.1 or WP_014805102.1 | -
Ammonia ireversible transport (periplasm) | H+ [periplasm] + Ammonium [periplasm] → H+ [cytosol] + Ammonium [cytosol] | several | - | WP_014805011.1 or WP_014805127.1 | -
O-antigen unit (O5) translocase | H+ [periplasm] + Undecaprenyl diphosphate galactose-rhamnose-mannose-abequose-acetyl [cytosol] → H+ [cytosol] + Undecaprenyl diphosphate galactose-rhamnose-mannose-abequose-acetyl [periplasm] | several | - | - | -
O-antigen unit (O5) translocase | Undecaprenyl diphosphate galactose-rhamnose-mannose-abequose-acetyl [periplasm] → Undecaprenyl diphosphate galactose-rhamnose-mannose-abequose-acetyl [extracellular space] | several | - | - | -
Octadecanoate transport via proton symport | H+ [extracellular space] + Octadecanoate (n-C18:0) [extracellular space] → H+ [cytosol] + Octadecanoate (n-C18:0) [cytosol] | several | - | - | -
Octadecanoate transport via proton symport | H+ [periplasm] + Octadecanoate (n-C18:0) [periplasm] → H+ [cytosol] + Octadecanoate (n-C18:0) [cytosol] | several | - | - | -
Octadecenoate transport via proton symport | H+ [periplasm] + Octadecenoate (n-C18:1) [periplasm] → H+ [cytosol] + Octadecenoate (n-C18:1) [cytosol] | several | - | - | -
Phosphate transport via ABC system | ATP [cytosol] + H2O [cytosol] + Phosphate [extracellular space] → ADP [cytosol] + H+ [cytosol] + 2 Phosphate [cytosol] | several | 3.6.3.27 | WP_014805181.1 or (WP_014805178.1 and WP_014805179.1 and WP_014805180.1 and WP_014805181.1) | -
Phosphate transport in/out via three Na+ symporter | 3 Sodium [extracellular space] + Phosphate [extracellular space] → 3 Sodium [cytosol] + Phosphate [cytosol] | several | - | WP_083847698.1 | -
SKMt2 | H+ [extracellular space] + Shikimate [extracellular space] ⇌ H+ [cytosol] + Shikimate [cytosol] | several | - | WP_014803853.1 | -
Sulfate transport in via proton symport | H+ [extracellular space] + Sulfate [extracellular space] → H+ [cytosol] + Sulfate [cytosol] | several | - | WP_014802006.1 | -
Sulfur diffusion | Sulfur [extracellular space] ⇌ Sulfur [cytosol] | several | - | none (spontaneous) | -
Thymidine transport in via proton symport | H+ [extracellular space] + Thymidine [extracellular space] → H+ [cytosol] + Thymidine [cytosol] | several | - | WP_014801573.1 | -
Trehalose transport via PEP:Pyr PTS | Phosphoenolpyruvate [cytosol] + Trehalose [extracellular space] → Pyruvate [cytosol] + Alpha,alpha'-Trehalose 6-phosphate [cytosol] | several | 2.7.1.69 | - | -
Tetradecanoate transport via proton symport | H+ [extracellular space] + Tetradecanoate (n-C14:0) [extracellular space] → H+ [cytosol] + Tetradecanoate (n-C14:0) [cytosol] | several | - | - | -
D-xylose transport in via proton symport | H+ [extracellular space] + D-Xylose [extracellular space] → H+ [cytosol] + D-Xylose [cytosol] | several | - | - | -
Citrate transport in via Zn complex | Citrate [extracellular space] + H+ [extracellular space] + Zinc [extracellular space] → Citrate [cytosol] + H+ [cytosol] + Zinc [cytosol] | several | - | - | -
Zinc transport out via antiport | Zinc [cytosol] + H+ [extracellular space] + Potassium [extracellular space] → H+ [cytosol] + Potassium [cytosol] + Zinc [extracellular space] | several | - | WP_014804728.1 | -

Subsystem: Transport